Organism: Algoriphagus aquaeductus. Proteins placed by automatic annotation (unreviewed entries).

Sub-pathway: L-leucine from 3-methyl-2-oxobutanoate
Step 1 of 4: 2-isopropylmalate synthase (EC 2.3.3.13). Genes: leuA (CLV31_12236, A0A326RVB0)
  3-methyl-2-oxobutanoate + acetyl-CoA + H2O = (2S)-2-isopropylmalate + CoA + H(+) [RHEA:21524]
Step 2 of 4: 3-isopropylmalate dehydratase (EC 4.2.1.33). Genes: leuC (CLV31_12235, A0A326RJ45), CLV31_12234 (A0A326RK17)
  (2R,3S)-3-isopropylmalate = (2S)-2-isopropylmalate [RHEA:32287]
Step 3 of 4: 3-isopropylmalate dehydrogenase (EC 1.1.1.85). Genes: leuB (CLV31_12232, A0A326RS20)
  (2R,3S)-3-isopropylmalate + NAD(+) = 4-methyl-2-oxopentanoate + CO2 + NADH [RHEA:32271]
Step 4 of 4: branched-chain-amino-acid transaminase (EC 2.6.1.42). Genes: CLV31_105248 (A0A326RUY4)
  L-isoleucine + 2-oxoglutarate = (S)-3-methyl-2-oxopentanoate + L-glutamate [RHEA:24801]
  L-leucine + 2-oxoglutarate = 4-methyl-2-oxopentanoate + L-glutamate [RHEA:18321]
  L-valine + 2-oxoglutarate = 3-methyl-2-oxobutanoate + L-glutamate [RHEA:24813]

Pathway: L-leucine biosynthesis (amino-acid biosynthesis) in Algoriphagus aquaeductus.
